Hexose metabolism in Serratia oryzae

Class: Carbohydrate metabolism. Proteins placed by automatic annotation (unreviewed entries).

Member: aldose 1-epimerase (EC 5.1.3.3). Genes: BMI79_20565 (A0A1S8CEB3), BMI79_04740 (A0A1S8CQ21)
  alpha-D-glucose = beta-D-glucose [RHEA:10264]
